# DNA damage response > nucleotide excision repair (NER) > XPF-ERCC1 DNA repair endonuclease complex > scaffolding component ERCC1

Organism: Brassica rapa
Source: MapMan bin assignment (PLAZA 5.0)

Genes assigned to this bin (1):
- BraA05t23013Z

Identifier: 14.6.4.2
Parent bin: DNA damage response > nucleotide excision repair (NER) > XPF-ERCC1 DNA repair endonuclease complex
